One subsystem of EMBL GEMs Halanaerobium praevalens DSM 2228, a genome-scale metabolic model of Halanaerobium praevalens DSM 2228: 59 reactions and 1 gene.
The model file names no subsystems; reactions are grouped by the subsystem or pathway that their identifiers have in BiGG, VMH, KEGG or MetaCyc, so a group may be only a fragment of its pathway.

- 2',3'-Cyclic AMP [extracellular space] ⇌ 2',3'-Cyclic AMP [periplasm]. 23cAMP transport via diffusion (extracellular to periplasm), no gene assigned.
- 2',3'-Cyclic CMP [extracellular space] ⇌ 2',3'-Cyclic CMP [periplasm]. 23cCMP transport via diffusion (extracellular to periplasm), no gene assigned.
- 2',3'-Cyclic GMP [extracellular space] ⇌ 2',3'-Cyclic GMP [periplasm]. 23cGMP transport via diffusion (extracellular to periplasm), no gene assigned.
- 2',3'-Cyclic UMP [extracellular space] ⇌ 2',3'-Cyclic UMP [periplasm]. 23cUMP transport via diffusion (extracellular to periplasm), no gene assigned.
- Acetoacetate [extracellular space] ⇌ Acetoacetate [periplasm]. Acetoacetate transport via diffusion (extracellular to periplasm), no gene assigned.
- Acetate [extracellular space] ⇌ Acetate [periplasm]. Acetate transport via diffusion (extracellular to periplasm), encoded by WP_014552742.1.
- Adenine [extracellular space] ⇌ Adenine [periplasm]. Adenine transport via diffusion (extracellular to periplasm), no gene assigned.
- D-Alanyl-D-alanine [extracellular space] ⇌ D-Alanyl-D-alanine [periplasm]. D-alanyl-D-alanine (DalaDala) transport via diffusion (extracellular to periplasm), no gene assigned.
- L-Alanine [extracellular space] ⇌ L-Alanine [periplasm]. L-alanine transport via diffusion (extracellular to periplasm), no gene assigned.
- Butyrate (n-C4:0) [extracellular space] ⇌ Butyrate (n-C4:0) [periplasm]. Butyrate transport via diffusion (extracellular to periplasm), encoded by WP_014552742.1.
- Calcium [extracellular space] ⇌ Calcium [periplasm]. Calcium (Ca+2) transport via diffusion (extracellular to periplasm) (EC 3.6.3.8), encoded by WP_014552742.1.
- Cadmium [extracellular space] ⇌ Cadmium [periplasm]. Cadmium (Cd+2) transport via diffusion (extracellular to periplasm), encoded by WP_014552742.1.
- N,N'-diacetylchitobiose [extracellular space] ⇌ N,N'-diacetylchitobiose [periplasm]. Chitobiose transport via diffusion (extracellular to periplasm), no gene assigned.
- Chloride [extracellular space] ⇌ Chloride [periplasm]. Chloride (Cl-1) transport via diffusion (extracellular to periplasm), encoded by WP_014552742.1.
- CO2 [extracellular space] ⇌ CO2 [periplasm]. CO2 transport via diffusion (extracellular to periplasm), encoded by WP_014552742.1.
- Co2+ [extracellular space] ⇌ Co2+ [periplasm]. Cobalt (Co+2) transport via diffusion (extracellular to periplasm), encoded by WP_014552742.1.
- Cu2+ [extracellular space] ⇌ Cu2+ [periplasm]. Copper (Cu+2) transport via diffusion (extracellular to periplasm), encoded by WP_014552742.1.
- L-Cysteine [extracellular space] ⇌ L-Cysteine [periplasm]. L-cysteine transport via diffusion (extracellular to periplasm), no gene assigned.
- Cytidine [extracellular space] ⇌ Cytidine [periplasm]. Cytidine transport via diffusion (extracellular to periplasm), no gene assigned.
- D-Alanine [extracellular space] ⇌ D-Alanine [periplasm]. D-Alanine transport via diffusion (extracellular to periplasm), no gene assigned.
- Ethanol [extracellular space] ⇌ Ethanol [periplasm]. Ethanol transport via diffusion (extracellular to periplasm), encoded by WP_014552742.1.
- Fe2+ [extracellular space] ⇌ Fe2+ [periplasm]. Iron (II) transport via diffusion (extracellular to periplasm), encoded by WP_014552742.1.
- Fe3+ [extracellular space] ⇌ Fe3+ [periplasm]. Iron (III) transport via diffusion (extracellular to periplasm), encoded by WP_014552742.1.
- Formate [extracellular space] ⇌ Formate [periplasm]. Formate transport via diffusion (extracellular to periplasm), encoded by WP_014552742.1.
- D-Glucuronate [extracellular space] ⇌ D-Glucuronate [periplasm]. D-glucuronat transport via diffusion (extracellular to periplasm), encoded by WP_014552742.1.
- L-Glutamate [extracellular space] ⇌ L-Glutamate [periplasm]. L-glutamate transport via diffusion (extracellular to periplasm), no gene assigned.
- Glycerol 3-phosphate [extracellular space] ⇌ Glycerol 3-phosphate [periplasm]. Glycerol-3-phosphate transport via diffusion (extracellular to periplasm), no gene assigned.
- Glycerol [extracellular space] ⇌ Glycerol [periplasm]. Glycerol transport via diffusion (extracellular to periplasm), encoded by WP_014552742.1.
- Glycine [extracellular space] ⇌ Glycine [periplasm]. Glycine transport via diffusion (extracellular to periplasm), no gene assigned.
- Guanosine [extracellular space] ⇌ Guanosine [periplasm]. Guanosine transport via diffusion (extracellular to periplasm), no gene assigned.
- Reduced glutathione [extracellular space] ⇌ Reduced glutathione [periplasm]. Glutathione transport via diffusion (extracellular to periplasm), no gene assigned.
- H2O [extracellular space] ⇌ H2O [periplasm]. H2O transport via diffusion (extracellular to periplasm), encoded by WP_014552742.1 (can also be spontaneous).
- H2 [extracellular space] ⇌ H2 [periplasm]. Hydrogen transport via diffusion (extracellular to periplasm), encoded by WP_014552742.1.
- H+ [extracellular space] ⇌ H+ [periplasm]. Proton transport via diffusion (extracellular to periplasm), encoded by WP_014552742.1.
- Hypoxanthine [extracellular space] ⇌ Hypoxanthine [periplasm]. Hypoxanthine transport via diffusion (extracellular to periplasm), encoded by WP_014552742.1.
- L-Isoleucine [extracellular space] ⇌ L-Isoleucine [periplasm]. L-isoleucine transport via diffusion (extracellular to periplasm), encoded by WP_014552742.1.
- Indole [extracellular space] ⇌ Indole [periplasm]. Indole transport via diffusion (extracellular to periplasm), no gene assigned.
- Potassium [extracellular space] ⇌ Potassium [periplasm]. Potassium transport via diffusion (extracellular to periplasm), encoded by WP_014552742.1.
- L-Leucine [extracellular space] ⇌ L-Leucine [periplasm]. L-leucine transport via diffusion (extracellular to periplasm), encoded by WP_014552742.1.
- L-Lysine [extracellular space] ⇌ L-Lysine [periplasm]. L-lysine transport via diffusion (extracellular to periplasm), encoded by WP_014552742.1.
- Methanol [extracellular space] ⇌ Methanol [periplasm]. Methanol transport via diffusion (extracellular to periplasm), encoded by WP_014552742.1.
- Magnesium [extracellular space] ⇌ Magnesium [periplasm]. Magnesium (Mg+2) transport via diffusion (extracellular to periplasm), encoded by WP_014552742.1.
- Mn2+ [extracellular space] ⇌ Mn2+ [periplasm]. Manganese (Mn+2) transport via diffusion (extracellular to periplasm), encoded by WP_014552742.1.
- Methanesulfonate [extracellular space] ⇌ Methanesulfonate [periplasm]. Methanesulfonate transport via diffusion (extracellular to periplasm), encoded by WP_014552742.1.
- Nitrous oxide [extracellular space] ⇌ Nitrous oxide [periplasm]. Nitrious oxide transport via diffusion (extracellular to periplasm), no gene assigned.
- Sodium [extracellular space] ⇌ Sodium [periplasm]. Sodium transport via diffusion (extracellular to periplasm), encoded by WP_014552742.1.
- Ammonium [extracellular space] ⇌ Ammonium [periplasm]. Ammonia transport via diffusion (extracellular to periplasm), encoded by WP_014552742.1 (can also be spontaneous).
- Nickel [extracellular space] ⇌ Nickel [periplasm]. Nickel transport via diffusion (extracellular to periplasm), encoded by WP_014552742.1.
- Nitrite [extracellular space] ⇌ Nitrite [periplasm]. Nitrite transport via diffusion (extracellular to periplasm), encoded by WP_014552742.1.
- Nitrate [extracellular space] ⇌ Nitrate [periplasm]. Nitrate transport via diffusion (extracellular to periplasm), encoded by WP_014552742.1.
- Ornithine [extracellular space] ⇌ Ornithine [periplasm]. Ornithine transport via diffusion (extracellular to periplasm), no gene assigned.
- Phosphate [extracellular space] ⇌ Phosphate [periplasm]. Phosphate transport via diffusion (extracellular to periplasm), encoded by WP_014552742.1.
- Phenylpropanoate [extracellular space] ⇌ Phenylpropanoate [periplasm]. 3-phenylpropionate transport via diffusion (extracellular to periplasm), no gene assigned.
- Pyruvate [extracellular space] ⇌ Pyruvate [periplasm]. Pyruvate transport via diffusion (extracellular to periplasm), encoded by WP_014552742.1.
- D-Ribose [extracellular space] ⇌ D-Ribose [periplasm]. Ribose transport via diffusion (extracellular to periplasm), no gene assigned.
- L-Serine [extracellular space] ⇌ L-Serine [periplasm]. L-serine transport via diffusion (extracellular to periplasm), no gene assigned.
- Sulfate [extracellular space] ⇌ Sulfate [periplasm]. Sulfate transport via diffusion (extracellular to periplasm), encoded by WP_014552742.1.
- L-Valine [extracellular space] ⇌ L-Valine [periplasm]. L-valine transport via diffusion (extracellular to periplasm), encoded by WP_014552742.1.
- Zinc [extracellular space] ⇌ Zinc [periplasm]. Zinc (Zn+2) transport via diffusion (extracellular to periplasm), encoded by WP_014552742.1.

Subsystem: Transport, Outer Membrane Porin